# Aldosterone-regulated sodium reabsorption - Panthera tigris altaica (Amur tiger)
KEGG pathway ptg04960
Organism: Panthera tigris altaica (Amur tiger) (Eukaryotes > Animals > Mammals > Carnivora)
Derived from the reference map by orthology, which does not show that the pathway is active here.
Class: Organismal Systems > Excretory system

Sodium transport across the tight epithelia of Na+ reabsorbing tissues such as the distal part of the kidney nephron and colon is the major factor determining total-body Na+ levels, and thus, long-term blood pressure. Aldosterone plays a major role in sodium and potassium metabolism by binding to epithelial mineralocorticoid receptors (MR) in the renal collecting duct cells localized in the distal nephron, promoting sodium resorption and potassium excretion. Aldosterone enters a target cell and binds MR, which translocates into the nucleus and regulates gene transcription. Activation of MR leads to increased expression of Sgk-1, which phosphorylates Nedd4-2, an ubiquitin-ligase which targets ENAC to proteosomal degradation. Phosphorylated Nedd4-2 dissociates from ENAC, increasing its apical membrane abundance. Activation of MR also leads to increased expression of Na+/K+-ATPase, thus causing a net increase in sodium uptake from the renal filtrate. The specificity of MR for aldosterone is provided by 11beta-HSD2 by the rapid conversion of cortisol to cortisone in renal cortical collecting duct cells. Recently, besides genomic effects mediated by activated MR, rapid aldosterone actions that are independent of translation and transcription have been documented.

Interactions and regulation (reference wiring, genes placed by orthology)
Key: -> activation, -| inhibition, => induced expression, =| repressed expression, --- binding, -+- dissociation, ..> indirect effect, -/- lost interaction, ... state change.
Cortisol -> NR3C2
NR3C2 => SCNN1A/SCNN1B/SCNN1G; SGK1; KRAS; 102967954 [FXYD4]; ATP1A3 group (ATP1A3, ATP1A1, ATP1B1, ATP1B3, ATP1B4, ATP1B2, FXYD2, 102954810 [ATP1A], 102955398 [ATP1A])
SGK1 -> KCNJ1
SGK1 -| NEDD4L (phosphorylation)
NEDD4L ubiquitinates SCNN1A/SCNN1B/SCNN1G
KRAS -> PIK3R3 group (PIK3R3, PIK3R1, PIK3R2, PIK3CD, PIK3CA, PIK3CB) (indirect effect)
PIK3R3 group -> Phosphatidylinositol-3,4,5-trisphosphate
Phosphatidylinositol-3,4,5-trisphosphate -> PDPK1
PDPK1 -> SGK1 (phosphorylation)
Aldosterone -> NR3C2
SFN --- NEDD4L
IGF1 -> INSR
INSR -> IRS1
IRS1 -> PIK3R3 group

Genes
HSD11B2 (102969498): corticosteroid 11-beta-dehydrogenase isozyme 2 [K00071; EC 1.1.1.-]
PIK3CD (102953082): phosphatidylinositol-4,5-bisphosphate 3-kinase catalytic subunit delta [K00922; EC 2.7.1.153]
PIK3CA (102965070): phosphatidylinositol-4,5-bisphosphate 3-kinase catalytic subunit alpha [K00922; EC 2.7.1.153]
PIK3CB (102972487): phosphatidylinositol-4,5-bisphosphate 3-kinase catalytic subunit beta [K00922; EC 2.7.1.153]
FXYD2 (102948994): FXYD domain containing ion transport regulator 2 [K01538]
102954810: sodium/potassium-transporting ATPase subunit alpha-2-like [K01539; EC 7.2.2.13]
ATP1A3 (102955336): ATPase Na+/K+ transporting subunit alpha 3 [K01539; EC 7.2.2.13]
102955398: sodium/potassium-transporting ATPase subunit alpha-4-like [K01539; EC 7.2.2.13]
ATP1A1 (102971148): ATPase Na+/K+ transporting subunit alpha 1 [K01539; EC 7.2.2.13]
ATP1B1 (102950345): ATPase Na+/K+ transporting subunit beta 1 [K01540]
ATP1B3 (102951098): ATPase Na+/K+ transporting subunit beta 3 [K01540]
ATP1B4 (102966509): ATPase Na+/K+ transporting family member beta 4 [K01540]
ATP1B2 (102972397): ATPase Na+/K+ transporting subunit beta 2 [K01540]
PIK3R3 (102949853): phosphoinositide-3-kinase regulatory subunit 3 [K02649]
PIK3R1 (102952993): phosphoinositide-3-kinase regulatory subunit 1 [K02649]
PIK3R2 (102967709): phosphoinositide-3-kinase regulatory subunit 2 [K02649]
PRKCA (102968590): protein kinase C alpha [K02677; EC 2.7.11.13]
MAPK3 (102960964): mitogen-activated protein kinase 3 [K04371; EC 2.7.11.24]
MAPK1 (102964841): mitogen-activated protein kinase 1 [K04371; EC 2.7.11.24]
INSR (102967156): insulin receptor [K04527; EC 2.7.10.1]
SCNN1A (102956497): amiloride-sensitive sodium channel subunit alpha [K04824]
SCNN1B (102958824): amiloride-sensitive sodium channel subunit beta [K04825]
SCNN1G (102955126): amiloride-sensitive sodium channel subunit gamma [K04827]
KCNJ1 (102965598): potassium inwardly-rectifying channel subfamily J member 1 [K04995]
IGF1 (102962543): insulin like growth factor 1 [K05459]
PDPK1 (102960424): 3-phosphoinositide dependent protein kinase 1 [K06276; EC 2.7.11.1]
SFN (102957946): stratifin [K06644]
KRAS (102957350): KRAS proto-oncogene, GTPase [K07827]
NR3C2 (102951221): nuclear receptor subfamily 3 group C member 2 [K08555]
SGK1 (102966723): serum/glucocorticoid regulated kinase 1 [K13302; EC 2.7.11.1]
NEDD4L (102951074): neural precursor cell expressed, developmentally down-regulated 4-like, E3 ubiquitin protein ligase [K13305; EC 2.3.2.26]
SLC9A3R2 (102969836): sodium/hydrogen exchange regulatory cofactor NHE-RF2 [K13358]
102967954: FXYD domain containing ion transport regulator 4 [K13359]
IRS1 (102965599): insulin receptor substrate 1 [K16172]
PRKCB (102952814): protein kinase C beta [K19662; EC 2.7.11.13]
PRKCG (102956490): protein kinase C gamma [K19663; EC 2.7.11.13]
